Nucleotide metabolism > purines > ribonucleotide (RN) anabolism > bifunctional 5-aminoimidazole-4-carboxamide RN transformylase and IMP cyclohydrolase
Durio zibethinus, MapMan bin assignment (PLAZA 5.0)

Identifier: 6.1.1.9
Parent bin: Nucleotide metabolism > purines > ribonucleotide (RN) anabolism

Genes assigned to this bin (2):
- Duzib132G1085
- Duzib248G1352
